Ribosome biogenesis in eukaryotes - Paramisgurnus dabryanus (large-scale loach)
KEGG pathway pdab03008
Organism: Paramisgurnus dabryanus (large-scale loach) (Eukaryotes > Animals > Fishes > Cypriniformes)
Derived from the reference map by orthology, which does not show that the pathway is active here.
Class: Genetic Information Processing > Translation

Ribosomes are the cellular factories responsible for making proteins. In eukaryotes, ribosome biogenesis involves the production and correct assembly of four rRNAs and about 80 ribosomal proteins. It requires hundreds of factors not present in the mature particle. In the absence of these proteins, ribosome biogenesis is stalled and cell growth is terminated even under optimal growth conditions. The primary pre-rRNA transcript is assembled into the 90S pre-ribosome, which contains both 40S and 60S assembly factors. Within this complex, the pre-rRNA is cleaved. pre-60S ribosomes are subjected to several sequential processing steps in the nucleoplasm involving numerous assembly intermediates before it is exported to the cytoplasm and matured into the 60S ribosomal subunit. The pre-40S ribosome is matured to the small ribosomal subunit in the cytoplasm by cleavage.

Genes:
- pop1 (135752205): ribonuclease P/MRP protein subunit POP1 [K01164; EC 3.1.26.5]
- 135760908: 5.8S ribosomal RNA [K01986]
- 135761005: 5.8S ribosomal RNA [K01986]
- 135765236: 5.8S ribosomal RNA [K01986]
- 135765246: 5.8S ribosomal RNA [K01986]
- 135765434: 5.8S ribosomal RNA [K01986]
- 135765499: 5.8S ribosomal RNA [K01986]
- 135765515: 5.8S ribosomal RNA [K01986]
- 135765609: 5.8S ribosomal RNA [K01986]
- 135765610: 5.8S ribosomal RNA [K01986]
- 135765637: 5.8S ribosomal RNA [K01986]
- 135765698: 5.8S ribosomal RNA [K01986]
- 135765705: 5.8S ribosomal RNA [K01986]
- 135765727: 5.8S ribosomal RNA [K01986]
- 135765857: 5.8S ribosomal RNA [K01986]
- 135765868: 5.8S ribosomal RNA [K01986]
- 135765876: 5.8S ribosomal RNA [K01986]
- 135765939: 5.8S ribosomal RNA [K01986]
- 135766048: 5.8S ribosomal RNA [K01986]
- 135766341: 5.8S ribosomal RNA [K01986]
- 135766372: 5.8S ribosomal RNA [K01986]
- 135766434: 5.8S ribosomal RNA [K01986]
- 135766462: 5.8S ribosomal RNA [K01986]
- 135766478: 5.8S ribosomal RNA [K01986]
- 135766524: 5.8S ribosomal RNA [K01986]
- 135766551: 5.8S ribosomal RNA [K01986]
- 141281796: 5.8S ribosomal RNA [K01986]
- 141281801: 5.8S ribosomal RNA [K01986]
- 141281811: 5.8S ribosomal RNA [K01986]
- 141281829: 5.8S ribosomal RNA [K01986]
- csnk2a2a (135743831): casein kinase II subunit alpha [K03097; EC 2.7.11.1]
- csnk2a2b (135758910): casein kinase II subunit alpha [K03097; EC 2.7.11.1]
- 135774356: casein kinase II subunit alpha [K03097; EC 2.7.11.1]
- csnk2a1 (135788842): casein kinase II subunit alpha [K03097; EC 2.7.11.1]
- csnk2b (135783706): casein kinase II subunit beta [K03115]
- eif6 (135769992): translation initiation factor 6 [K03264]
- pop5 (135741402): ribonuclease P/MRP protein subunit POP5 [K03537; EC 3.1.26.5]
- pop4 (135778748): ribonuclease P protein subunit POP4 [K03538; EC 3.1.26.5]
- rpp30 (135720466): ribonuclease P/MRP protein subunit RPP1 [K03539; EC 3.1.26.5]
- drosha (135720534): ribonuclease III [K03685; EC 3.1.26.3]
- gtpbp4 (135748267): nucleolar GTP-binding protein [K06943]
- 135767009: nucleolar GTP-binding protein [K06943]
- riok1 (135766789): RIO kinase 1 [K07178; EC 2.7.11.1]
- riok2 (135748672): RIO kinase 2 [K07179; EC 2.7.11.1]
- nmd3 (135771458): 60S ribosomal export protein NMD3 [K07562]
- ran (135748299): (RefSeq) GTP-binding nuclear protein Ran [K07936]
- rcl1 (135732778): RNA 3'-terminal phosphate cyclase-like protein [K11108]
- gar1 (135758879): H/ACA ribonucleoprotein complex subunit 1 [K11128]
- nhp2 (135776458): H/ACA ribonucleoprotein complex subunit 2 [K11129]
- nop10 (135743975): H/ACA ribonucleoprotein complex subunit 3 [K11130]
- dkc1 (135776716): H/ACA ribonucleoprotein complex subunit 4 [K11131; EC 5.4.99.-]
- nob1 (135773888): RNA-binding protein NOB1 [K11883]
- xrn1 (135766683): 5'-3' exoribonuclease 1 [K12618; EC 3.1.13.-]
- xrn2 (135738490): (RefSeq) 5'-3' exoribonuclease 2 isoform X1 [K12619; EC 3.1.13.-]
- snu13b (135739477): U4/U6 small nuclear ribonucleoprotein SNU13 [K12845]
- rexo2 (135738890): oligoribonuclease [K13288; EC 3.1.-.-]
- 135745532: nuclear RNA export factor [K14284]
- nxf1b (135776388): nuclear RNA export factor 1 [K14284]
- nxt2 (135748432): NTF2-related export protein 2 [K14285]
- xpo1b (135727240): exportin-1 [K14290]
- xpo1a (135785711): exportin-1 [K14290]
- nat10 (135773474): N-acetyltransferase 10 [K14521; EC 2.3.1.-]
- rpp25b (135739912): ribonucleases P/MRP protein subunit RPP25 [K14525; EC 3.1.26.5]
- rpp25a (135781839): ribonucleases P/MRP protein subunit RPP25 [K14525; EC 3.1.26.5]
- rpp25l (141279787): ribonucleases P/MRP protein subunit RPP25 [K14525; EC 3.1.26.5]
- pop7 (135750886): ribonuclease P/MRP protein subunit RPP20 [K14527; EC 3.1.26.5]
- rpp40 (135766796): ribonucleases P/MRP protein subunit RPP40 [K14530; EC 3.1.26.5]
- efl1 (135731461): ribosome assembly protein 1 [K14536; EC 3.6.5.-]
- gnl2 (135727459): nuclear GTP-binding protein [K14537]
- gnl3l (135718895): nuclear GTP-binding protein [K14538]
- gnl3 (135719172): nuclear GTP-binding protein [K14538]
- lsg1 (135718772): large subunit GTPase 1 [K14539; EC 3.6.1.-]
- nol6 (135735711): U3 small nucleolar RNA-associated protein 22 [K14544]
- rrp7a (135769115): ribosomal RNA-processing protein 7 [K14545]
- wdr43 (135727297): U3 small nucleolar RNA-associated protein 5 [K14546]
- utp4 (135773712): U3 small nucleolar RNA-associated protein 4 [K14548]
- utp15 (135773811): U3 small nucleolar RNA-associated protein 15 [K14549]
- heatr1 (135739457): HEAT repeat-containing protein 1-like [K14550]
- wdr75 (135733486): NET1-associated nuclear protein 1 (U3 small nucleolar RNA-associated protein 17) [K14552]
- utp18 (135780001): U3 small nucleolar RNA-associated protein 18 [K14553]
- wdr36 (135774429): U3 small nucleolar RNA-associated protein 21 [K14554]
- tbl3 (135778547): U3 small nucleolar RNA-associated protein 13 [K14555]
- wdr3 (135731037): U3 small nucleolar RNA-associated protein 12 [K14556]
- utp6 (135732590): U3 small nucleolar RNA-associated protein 6 [K14557]
- pwp2h (135788995): periodic tryptophan protein 2 [K14558]
- mphosph10 (135749154): (RefSeq) U3 small nucleolar ribonucleoprotein protein MPP10 [K14559]
- imp3 (135749901): U3 small nucleolar ribonucleoprotein protein IMP3 [K14560]
- imp4 (135732351): U3 small nucleolar ribonucleoprotein protein IMP4 [K14561]
- fbl (135789078): rRNA 2'-O-methyltransferase fibrillarin [K14563; EC 2.1.1.-]
- nop56 (135721650): nucleolar protein 56 [K14564]
- nop58 (135783102): nucleolar protein 58 [K14565]
- fcf1 (135777898): U3 small nucleolar RNA-associated protein 24 [K14566]
- 135774393: U3 small nucleolar RNA-associated protein 14 [K14567]
- bms1 (135744409): ribosome biogenesis protein BMS1 [K14569]
- rexo1 (135729269): RNA exonuclease [K14570; EC 3.1.-.-]
- 135750609: RNA exonuclease [K14570; EC 3.1.-.-]
- nvl (135731857): ribosome biogenesis ATPase [K14571]
- mdn1 (135738912): midasin [K14572]
- rbm28 (135773755): nucleolar protein 4 [K14573]
- sbds (135771521): ribosome maturation protein SDO1 [K14574]
- afg2a (135761531): ATPase family gene 2 protein homolog A [K14575]
- ak6 (135732366): adenylate kinase [K18532; EC 2.7.4.3]
